One subsystem of Gut microbiome atlas model msp_0553, a genome-scale metabolic model of unclassified Christensenellaceae-Catabacteriaceae (metagenomic species pangenome msp_0553): 6 reactions.
The model file names no subsystems; reactions are grouped by the subsystem or pathway that their identifiers have in BiGG, VMH, KEGG or MetaCyc, so a group may be only a fragment of its pathway.

1. 4-Hydroxybutanoate:NAD+ oxidoreductase, EC 1.1.1.61
   NADH + H+ + 4-Oxobutanoate -> NAD + 4-Hydroxybutanoate  (cytosol)

2. acetyl-CoA: 4-hydroxybutanoate CoA transferase, EC 2.8.3.-
   Acetyl-CoA + 4-Hydroxybutanoate <-> Acetate + 4-Hydroxybutyryl-CoA  (cytosol)

3. 4-hydroxybutyryl-CoA dehydratase, EC 4.2.1.120
   4-Hydroxybutyryl-CoA <-> H2O + 3-Butenoyl-CoA  (cytosol)

4. Vinylacetyl-CoA delta3-delta2-isomerase, EC 5.3.3.3
   3-Butenoyl-CoA <-> Crotonyl-CoA  (cytosol)

5. Acetoin:NAD+ oxidoreductase, EC 1.1.1.5, 1.1.1.4
   NADH + H+ + DTYL -> NAD + ACTN  (cytosol)

6. 3-Butyn-1-al:NAD+ oxidoreductase, EC 1.2.1.3
   H2O + NAD + 3-Butyn-1-al -> NADH + 2 H+ + 3-Butynoate  (cytosol)

Subsystem: Butanoate metabolism